EMBL GEMs Mycoplasma alligatoris A21JP2: Transport, extracellular
Organism: Mycoplasma alligatoris A21JP2
25 reactions and 5 genes.
The model file names no subsystems; reactions are grouped by the subsystem or pathway that their identifiers have in BiGG, VMH, KEGG or MetaCyc, so a group may be only a fragment of its pathway.

1. 4 aminobutyrate reversible transport in via proton symport
   4-Aminobutanoate [extracellular space] + H+ [extracellular space] <=> 4-Aminobutanoate [cytosol] + H+ [cytosol]

2. Acetaldehyde reversible transport
   Acetaldehyde [extracellular space] <=> Acetaldehyde [cytosol]
   Genes: none (spontaneous)

3. N-acetylneuraminate proton symport
   N-Acetylneuraminate [extracellular space] + H+ [extracellular space] => N-Acetylneuraminate [cytosol] + H+ [cytosol]

4. Benzoate transport (diffusion)
   Benzoate [extracellular space] <=> Benzoate [cytosol]
   Genes: none (spontaneous)

5. CO2 transporter via diffusion
   CO2 [extracellular space] <=> CO2 [cytosol]
   Genes: none (spontaneous)

6. D lactate transport via proton symport
   H+ [extracellular space] + D-Lactate [extracellular space] <=> H+ [cytosol] + D-Lactate [cytosol]

7. Formate transport via diffusion
   Formate [extracellular space] <=> Formate [cytosol]

8. Glyceraldehyde facilitated diffusion
   D-Glyceraldehyde [extracellular space] <=> D-Glyceraldehyde [cytosol]
   Genes: WP_005684003.1

9. Glycerol transport via channel
   Glycerol [cytosol] <=> Glycerol [extracellular space]
   Genes: WP_005684003.1

10. Glutathione transport
   Reduced glutathione [extracellular space] => Reduced glutathione [cytosol]

11. H2O transport via diffusion
   H2O [extracellular space] <=> H2O [cytosol]
   Genes: none (spontaneous)

12. H2St
   Hydrogen sulfide [extracellular space] <=> Hydrogen sulfide [cytosol]
   Genes: none (spontaneous)

13. Hypoxanthine transport
   Hypoxanthine [extracellular space] <=> Hypoxanthine [cytosol]

14. Potassium reversible transport  via proton symport
   H+ [extracellular space] + Potassium [extracellular space] => H+ [cytosol] + Potassium [cytosol]
   Genes: WP_005683116.1 or (WP_005683116.1 and WP_005683580.1)

15. L lysine reversible transport via proton symport
   H+ [extracellular space] + L-Lysine [extracellular space] => H+ [cytosol] + L-Lysine [cytosol]

16. Maltotetraose transport via ABC system, EC 3.6.3
   ATP [cytosol] + H2O [cytosol] + Maltotetraose [extracellular space] => ADP [cytosol] + H+ [cytosol] + Maltotetraose [cytosol] + Phosphate [cytosol]

17. Nicotinic acid transport
   Nicotinate [extracellular space] => Nicotinate [cytosol]

18. Ammonia reversible transport
   Ammonium [extracellular space] <=> Ammonium [cytosol]
   Genes: none (spontaneous)

19. Nmntp
   H+ [extracellular space] + NMN [extracellular space] => H+ [cytosol] + NMN [cytosol]

20. O2 transport  diffusion
   O2 [extracellular space] <=> O2 [cytosol]
   Genes: none (spontaneous)

21. L proline reversible transport via proton symport
   H+ [extracellular space] + L-Proline [extracellular space] <=> H+ [cytosol] + L-Proline [cytosol]
   Genes: WP_083793866.1

22. Putrescine/ornithine antiporter
   Ornithine [cytosol] + Putrescine [extracellular space] <=> Putrescine [cytosol] + Ornithine [extracellular space]
   Genes: WP_005683276.1

23. Uracil transport via facilated diffusion
   Uracil [extracellular space] <=> Uracil [cytosol]

24. Urea transport via facilitate diffusion
   Urea [extracellular space] <=> Urea [cytosol]
   Genes: WP_005684003.1

25. Xanthosine transport in via proton symport
   H+ [extracellular space] + Xanthosine [extracellular space] <=> H+ [cytosol] + Xanthosine [cytosol]